Organism: Volvox carteri. PlantSEED functional roles with their genes and reactions; genes were assigned by protein similarity to curated Arabidopsis enzymes.

3-methyl-2-oxobutanoate hydroxymethyltransferase (EC 2.1.2.11)
  genes: Vocar20001055m
  H2O + 3-Methyl-2-oxobutanoate + 5-10-Methylenetetrahydrofolate <=> Tetrahydrofolate + 2-Dehydropantoate
Pantoate--beta-alanine ligase (EC 6.3.2.1)
  genes: Vocar20009263m, Vocar20011223m
  ATP + beta-Alanine + Pantoate <=> PPi + AMP + H+ + PAN
Phosphopantothenoylcysteine synthetase (EC 6.3.2.5)
  genes: Vocar20009054m
  CTP + L-Cysteine + 4-phosphopantothenate => PPi + CMP + H+ + (R)-4'-Phosphopantothenoyl-L-cysteine
Phosphopantothenoylcysteine decarboxylase (EC 4.1.1.36)
  genes: Vocar20000343m
  H+ + (R)-4'-Phosphopantothenoyl-L-cysteine => CO2 + Phosphopantetheine
Phosphopantetheine adenylyltransferase, type II eukaryotic (EC 2.7.7.3)
  genes: Vocar20014935m
  ATP + H+ + Phosphopantetheine <=> PPi + Dephospho-CoA
Dephospho-CoA kinase (EC 2.7.1.24)
  genes: Vocar20008223m, Vocar20014403m
  ATP + Dephospho-CoA <=> ADP + CoA + H+

PlantSEED subsystem: Pantothenate and CoA biosynthesis.
Class: Cofactors
MetaCyc pathways covered: coenzyme A biosynthesis I (prokaryotic); phosphopantothenate biosynthesis I